Ribosome biogenesis in eukaryotes - Glutamicibacter arilaitensis
KEGG pathway aai03008
Organism: Glutamicibacter arilaitensis (Prokaryotes > Bacteria > Actinomycetota > Glutamicibacter)
Projected from a reference pathway through KEGG orthologs, so not all of it need apply to this organism.
Class: Genetic Information Processing > Translation

[Genes]
- rnc (AARI_14630): ribonuclease III [K03685; EC 3.1.26.3]
- orn (AARI_15820): putative oligoribonuclease [K13288; EC 3.1.-.-]
- AARI_24470: putative RIO-type serine/threonine protein kinase [K07178; EC 2.7.11.1]
